Organism: Mus musculus
EC: 6.3.4.4
Copies in the complex: 2

## Function
Plays an important role in the de novo pathway and in the salvage pathway of purine nucleotide biosynthesis. Catalyzes the first committed step in the biosynthesis of AMP from IMP.

## Reactions catalysed
Guanosine triphosphate + Inosinic acid + L-Aspartic acid <=> Guanosine diphosphate + Phosphate + Adenylsuccinic acid

Enzyme or complex: Adenylosuccinate synthetase isozyme 1 (Adenylosuccinate synthetase isozyme 2, Adss, UniProt P46664)